L-lysine biosynthesis via DAP pathway in Diaporthe helianthi

Class: Amino-acid biosynthesis. Proteins placed by automatic annotation (unreviewed entries).

Sub-pathway: (S)-tetrahydrodipicolinate from L-aspartate
Step 2 of 4: aspartate-semialdehyde dehydrogenase (EC 1.2.1.11). Genes: DHEL01_v207037 (A0A2P5HWE7)
  L-aspartate 4-semialdehyde + phosphate + NADP(+) = 4-phospho-L-aspartate + NADPH + H(+) [RHEA:24284]
